Pathway: Mismatch repair - Rattus norvegicus (rat)
KEGG pathway rno03430
Organism: Rattus norvegicus (rat) (Eukaryotes > Animals > Mammals > Rodents)
Genes are placed on KEGG's reference pathway by orthology. The organism may not use every step.
Class: Genetic Information Processing > Replication and repair

DNA mismatch repair (MMR) is a highly conserved biological pathway that plays a key role in maintaining genomic stability. MMR corrects DNA mismatches generated during DNA replication, thereby preventing mutations from becoming permanent in dividing cells. MMR also suppresses homologous recombination and was recently shown to play a role in DNA damage signaling. Defects in MMR are associated with genome-wide instability, predisposition to certain types of cancer including HNPCC, resistance to certain chemotherapeutic agents, and abnormalities in meiosis and sterility in mammalian systems. The Escherichia coli MMR pathway has been extensively studied and is well characterized. In E. coli, the mismatch-activated MutS-MutL-ATP complex licenses MutH to incise the nearest unmethylated GATC sequence. UvrD and an exonuclease generate a gap. This gap is filled by pol III and DNA ligase. The GATC sites are then methylated by Dam. Several human MMR proteins have been identified based on their homology to E. coli MMR proteins. These include human homologs of MutS and MutL. Although E. coli MutS and MutL proteins are homodimers, human MutS and MutL homologs are heterodimers. The role of hemimethylated dGATC sites as a signal for strand discrimination is not conserved from E. coli to human. Human MMR is presumed to be nick-directed in vivo, and is thought to discriminate daughter and template strands using a strand-specific nick.

## Genes
* Ssbp1 (54304): single-stranded DNA-binding protein, mitochondrial precursor [K03111]
* Pms2 (288479): mismatch repair endonuclease PMS2 [K10858]
* Mlh1 (81685): DNA mismatch repair protein Mlh1 [K08734]
* Msh6 (100360342): DNA mismatch repair protein Msh6 isoform X2 [K08737]
* Msh2 (81709): DNA mismatch repair protein Msh2 [K08735]
* Msh3 (499505): DNA mismatch repair protein Msh3 [K08736]
* Mlh3 (314320): DNA mismatch repair protein Mlh3 [K08739]
* Rfc1 (89809): replication factor C subunit 1 [K10754]
* Rfc4 (288003): replication factor C subunit 4 [K10755]
* Rfc2 (116468): replication factor C subunit 2 [K10755]
* Rfc5 (304528): replication factor C subunit 5 [K10756]
* Rfc3 (288414): replication factor C subunit 3 [K10756]
* Pcna (25737): proliferating cell nuclear antigen [K04802]
* Exo1 (305000): exonuclease 1 [K10746; EC 3.1.-.-]
* Rpa1 (287524): replication protein A 70 kDa DNA-binding subunit [K07466]
* Rpa2 (59102): replication protein A 32 kDa subunit [K10739]
* Rpa3 (296883): replication protein A 14 kDa subunit [K10740]
* Pold1 (59294): DNA polymerase delta catalytic subunit [K02327; EC 2.7.7.7]
* Pold2 (289758): DNA polymerase delta subunit 2 [K02328]
* Pold3 (293144): DNA polymerase delta subunit 3 [K03504]
* Pold4 (361698): DNA polymerase delta subunit 4 [K03505]
* Lig1 (81513): DNA ligase 1 [K10747; EC 6.5.1.1, 6.5.1.6, 6.5.1.7]
